# Pyrimidine metabolism - Devosia rhodophyticola
KEGG pathway drp00240
Organism: Devosia rhodophyticola (Prokaryotes > Bacteria > Alphaproteobacteria > Devosia)
Derived from the reference map by orthology, which does not show that the pathway is active here.
Class: Metabolism > Nucleotide metabolism

Pyrimidine ribonucleotide biosynthesis, UMP => UDP/UTP,CDP/CTP (module M00052, complete in this genome)
(1) UMP <=> UDP. ATP + UMP <=> ADP + UDP (R00158, EC 2.7.4.22). Catalysed by uridylate kinase: pyrH (PSQ90_00030).
(2) UDP <=> UTP. ATP + UDP <=> ADP + UTP (R00156, EC 2.7.4.6). Catalysed by nucleoside-diphosphate kinase: ndk (PSQ90_15270).
(3) UTP => CTP. ATP + UTP + Ammonia <=> ADP + Orthophosphate + CTP (R00571, EC 6.3.4.2). Catalysed by CTP synthase: PSQ90_16650. Alternatively: ATP + UTP + L-Glutamine + H2O <=> ADP + Orthophosphate + CTP + L-Glutamate (R00573, EC 6.3.4.2). Catalysed by CTP synthase: PSQ90_16650.
(4) CTP <=> CDP. ATP + CDP <=> ADP + CTP (R00570, EC 2.7.4.6). Catalysed by nucleoside-diphosphate kinase: ndk.

De novo pyrimidine biosynthesis, glutamine (+ PRPP) => UMP (module M00051, partly present)
(1) L-Glutamine => Carbamoyl phosphate. 2 ATP + L-Glutamine + HCO3- + H2O <=> 2 ADP + Orthophosphate + L-Glutamate + Carbamoyl phosphate (R00575, EC 6.3.5.5). Catalysed by carbamoyl-phosphate synthase large subunit: carB (PSQ90_12740); carbamoyl-phosphate synthase small subunit: carA (PSQ90_12790).
(2) Carbamoyl phosphate => N-Carbamoyl-L-aspartate. Carbamoyl phosphate + L-Aspartate <=> Orthophosphate + N-Carbamoyl-L-aspartate (R01397, EC 2.1.3.2). Catalysed by aspartate carbamoyltransferase catalytic subunit: PSQ90_15895.
(3) N-Carbamoyl-L-aspartate <=> (S)-Dihydroorotate. (S)-Dihydroorotate + H2O <=> N-Carbamoyl-L-aspartate (R01993, EC 3.5.2.3). Catalysed by dihydroorotase: PSQ90_05120, PSQ90_12565, pyrC (PSQ90_15890).
(4) (S)-Dihydroorotate <=> Orotate. (S)-Dihydroorotate + Quinone <=> Orotate + Hydroquinone (R01868, EC 1.3.5.2). Catalysed by dihydroorotate dehydrogenase: PSQ90_06415.
(5) Orotate + 5-Phospho-alpha-D-ribose 1-diphosphate <=> Orotidine 5'-phosphate. Orotidine 5'-phosphate + Diphosphate <=> Orotate + 5-Phospho-alpha-D-ribose 1-diphosphate (R01870, EC 2.4.2.10). Catalysed by orotate phosphoribosyltransferase: pyrE (PSQ90_01200).
(6) Orotidine 5'-phosphate => UMP. Orotidine 5'-phosphate <=> UMP + CO2 (R00965, EC 4.1.1.23). Catalysed by orotidine-5'-phosphate decarboxylase: pyrF (PSQ90_08035).

Pyrimidine deoxyribonucleotide biosynthesis, UDP => dTTP (module M00938, partly present)
(1) UDP => dUDP. Reaction R02018. No gene is listed for this step.
(2) dUDP <=> dUTP. ATP + dUDP <=> ADP + dUTP (R02331, EC 2.7.4.6). Catalysed by nucleoside-diphosphate kinase: ndk.
(3) dUTP => dUMP. Reaction R02100. No gene is listed for this step.
(4) dUMP => dTMP. dUMP + 5,10-Methylenetetrahydrofolate <=> Dihydrofolate + dTMP (R02101, EC 2.1.1.45). Catalysed by thymidylate synthase: PSQ90_13855.
(5) dTMP => dTDP. ATP + dTMP <=> ADP + dTDP (R02094, EC 2.7.4.9). Catalysed by dTMP kinase: tmk (PSQ90_16445).
(6) dTDP <=> dTTP. ATP + dTDP <=> ADP + dTTP (R02093, EC 2.7.4.6). Catalysed by nucleoside-diphosphate kinase: ndk.

Further reactions
  Uracil <=> 5,6-Dihydrouracil. 5,6-Dihydrouracil + NAD+ <=> Uracil + NADH + H+ (R00977, EC 1.3.1.1). Catalysed by dihydropyrimidine dehydrogenase (NAD+) subunit PreT: PSQ90_07115.
  3-Ureidopropionate => beta-Alanine. 3-Ureidopropionate + H2O <=> beta-Alanine + CO2 + Ammonia (R00905, EC 3.5.1.6). Catalysed by beta-ureidopropionase / N-carbamoyl-L-amino-acid hydrolase: PSQ90_07065.
  Thymine <=> (R)-5,6-Dihydrothymine. (R)-5,6-Dihydrothymine + NAD+ <=> Thymine + NADH + H+ (R11026, EC 1.3.1.1). Catalysed by dihydropyrimidine dehydrogenase (NAD+) subunit PreT: PSQ90_07115.
  (R)-3-Ureidoisobutyrate => (R)-3-Amino-2-methylpropanoate. (R)-3-Ureidoisobutyrate + H2O <=> (R)-3-Amino-2-methylpropanoate + CO2 + Ammonia (R04666, EC 3.5.1.6). Catalysed by beta-ureidopropionase / N-carbamoyl-L-amino-acid hydrolase: PSQ90_07065.
  Uracil => UMP. UMP + Diphosphate <=> Uracil + 5-Phospho-alpha-D-ribose 1-diphosphate (R00966, EC 2.4.2.9). Catalysed by uracil phosphoribosyltransferase: upp (PSQ90_04830).
  UMP => Uridine. UMP + H2O <=> Uridine + Orthophosphate (R00963, EC 3.1.3.5). Catalysed by 5'/3'-nucleotidase: surE (PSQ90_16180); 5'-nucleotidase / UDP-sugar diphosphatase: PSQ90_12045.
  Uracil <=> Pseudouridine 5'-phosphate. Uracil + D-Ribose 5-phosphate <=> Pseudouridine 5'-phosphate + H2O (R01055, EC 4.2.1.70). Catalysed by pseudouridylate synthase: PSQ90_09500.
  dUMP => dUDP. ATP + dUMP <=> ADP + dUDP (R02098, EC 2.7.4.9). Catalysed by dTMP kinase: tmk.
  dUMP => Deoxyuridine. dUMP + H2O <=> Deoxyuridine + Orthophosphate (R02102, EC 3.1.3.5, 3.1.3.89). Catalysed by 5'/3'-nucleotidase: surE; 5'-nucleotidase: PSQ90_12550; 5'-nucleotidase / UDP-sugar diphosphatase: PSQ90_12045.
  Deoxyuridine => dUMP. ATP + Deoxyuridine <=> ADP + dUMP (R02099, EC 2.7.1.21). Catalysed by thymidine kinase: PSQ90_12655.
  Deoxyuridine <=> Uracil. Deoxyuridine + Orthophosphate <=> Uracil + 2-Deoxy-D-ribose 1-phosphate (R02484, EC 2.4.2.4). Catalysed by thymidine phosphorylase: deoA (PSQ90_04840).
  dTMP => Thymidine. dTMP + H2O <=> Thymidine + Orthophosphate (R01569, EC 3.1.3.5, 3.1.3.89). Catalysed by 5'/3'-nucleotidase: surE; 5'-nucleotidase: PSQ90_12550; 5'-nucleotidase / UDP-sugar diphosphatase: PSQ90_12045.
  Thymidine => dTMP. ATP + Thymidine <=> ADP + dTMP (R01567, EC 2.7.1.21). Catalysed by thymidine kinase: PSQ90_12655.
  Thymidine <=> Thymine + 2-Deoxy-D-ribose 1-phosphate. Thymidine + Orthophosphate <=> Thymine + 2-Deoxy-D-ribose 1-phosphate (R01570, EC 2.4.2.4). Catalysed by thymidine phosphorylase: deoA.
  dTTP => dTMP. dTTP + H2O <=> dTMP + Diphosphate (R11323, EC 3.6.1.9, 3.6.1.-). Catalysed by nucleoside triphosphate diphosphatase: mazG (PSQ90_16405); nucleoside triphosphate pyrophosphatase: PSQ90_04310, PSQ90_08160.
  UTP => UMP. UTP + H2O <=> UMP + Diphosphate (R00662, EC 3.6.1.9, 3.6.1.-). Catalysed by nucleoside triphosphate diphosphatase: mazG; nucleoside triphosphate pyrophosphatase: PSQ90_04310, PSQ90_08160.
  CTP => CMP. CTP + H2O <=> CMP + Diphosphate (R00515, EC 3.6.1.9, 3.6.1.-). Catalysed by nucleoside triphosphate diphosphatase: mazG; nucleoside triphosphate pyrophosphatase: PSQ90_04310, PSQ90_08160.
  CMP => Cytidine. CMP + H2O <=> Cytidine + Orthophosphate (R00511, EC 3.1.3.5). Catalysed by 5'/3'-nucleotidase: surE; 5'-nucleotidase / UDP-sugar diphosphatase: PSQ90_12045.
  CMP <=> CDP. ATP + CMP <=> ADP + CDP (R00512, EC 2.7.4.25). Catalysed by CMP/dCMP kinase: PSQ90_06970.
  dCDP <=> dCTP. ATP + dCDP <=> ADP + dCTP (R02326, EC 2.7.4.6). Catalysed by nucleoside-diphosphate kinase: ndk.
  dCMP => Deoxycytidine. dCMP + H2O <=> Deoxycytidine + Orthophosphate (R01664, EC 3.1.3.5, 3.1.3.89). Catalysed by 5'/3'-nucleotidase: surE; 5'-nucleotidase: PSQ90_12550; 5'-nucleotidase / UDP-sugar diphosphatase: PSQ90_12045.
  dCMP <=> dCDP. ATP + dCMP <=> ADP + dCDP (R01665, EC 2.7.4.25). Catalysed by CMP/dCMP kinase: PSQ90_06970.
  2'-Deoxy-5-hydroxymethylcytidine-5'-diphosphate => 2'-Deoxy-5-hydroxymethylcytidine-5'-triphosphate. 2'-Deoxy-5-hydroxymethylcytidine-5'-diphosphate + ATP <=> 2'-Deoxy-5-hydroxymethylcytidine-5'-triphosphate + ADP (R00139, EC 2.7.4.6). Catalysed by nucleoside-diphosphate kinase: ndk.
  Deoxycytidine => Deoxyuridine. Deoxycytidine + H2O <=> Deoxyuridine + Ammonia (R02485, EC 3.5.4.5). Catalysed by cytidine deaminase: PSQ90_04865.
  dCTP => dUTP. dCTP + H2O <=> dUTP + Ammonia (R02325, EC 3.5.4.13). Catalysed by dCTP deaminase: PSQ90_06370.
  Cytidine => Uridine. Cytidine + H2O <=> Uridine + Ammonia (R01878, EC 3.5.4.5). Catalysed by cytidine deaminase: PSQ90_04865.
  2',3'-Cyclic UMP => 3'-UMP. 2',3'-Cyclic UMP + H2O <=> 3'-UMP (R03538, EC 3.1.4.16). Catalysed by 2',3'-cyclic-nucleotide 2'-phosphodiesterase / 3'-nucleotidase: PSQ90_12780; 2',3'-cyclic-nucleotide 2'-phosphodiesterase: PSQ90_11475.
  3'-UMP => Uridine. 3'-UMP + H2O <=> Uridine + Orthophosphate (R01877, EC 3.1.3.6). Catalysed by 2',3'-cyclic-nucleotide 2'-phosphodiesterase / 3'-nucleotidase: PSQ90_12780; 5'/3'-nucleotidase: surE.
  2',3'-Cyclic CMP => 3'-CMP. 2',3'-Cyclic CMP + H2O <=> 3'-CMP (R03929, EC 3.1.4.16). Catalysed by 2',3'-cyclic-nucleotide 2'-phosphodiesterase / 3'-nucleotidase: PSQ90_12780; 2',3'-cyclic-nucleotide 2'-phosphodiesterase: PSQ90_11475.
  3'-CMP => Cytidine. 3'-CMP + H2O <=> Cytidine + Orthophosphate (R02370, EC 3.1.3.6). Catalysed by 2',3'-cyclic-nucleotide 2'-phosphodiesterase / 3'-nucleotidase: PSQ90_12780; 5'/3'-nucleotidase: surE.

Modules complete in this genome
  Pyrimidine ribonucleotide biosynthesis, UMP => UDP/UTP,CDP/CTP (M00052)
